Glycogen biosynthesis in Aspergillus tamarii

Class: Glycan biosynthesis. Proteins placed by automatic annotation (unreviewed entries).

Member: glycogen(starch) synthase (EC 2.4.1.11). Genes: BDV40DRAFT_154663 (A0A5N6UVU8)
  [(1->4)-alpha-D-glucosyl](n) + UDP-alpha-D-glucose = [(1->4)-alpha-D-glucosyl](n+1) + UDP + H(+) [RHEA:18549]
Other members. Genes: BDV40DRAFT_296031 (A0A5N6VAS6), BDV40DRAFT_251657 (A0A5N6VBE4)
